Beta-alanine metabolism in Propionibacterium acidipropionici ATCC 4875
Subsystem of AGORA2 Propionibacterium acidipropionici ATCC 4875, a genome-scale metabolic model of Propionibacterium acidipropionici ATCC 4875, version 2.01. It holds 5 reactions and 5 genes.
Reactions are grouped by the subsystem they have in other AGORA2 strains.

1. 3-Hydroxyisobutyryl-Coenzyme A Hydrolase, EC 3.1.2.4
   3-hydroxypropanoyl-CoA(4-) + Water → 3-hydroxypropionate + Coenzyme A + proton  (cytoplasm)
   Genes: g.25121.CDS.2799
   MetaNetX MNXR160

2. Aminobutyraldehyde Dehydrogenase, EC 1.2.1.-, 1.2.1.19, 1.2.1.3
   4-Aminobutanal + Water + Nicotinamide adenine dinucleotide → 4-Aminobutanoate + 2 proton + Nicotinamide adenine dinucleotide - reduced  (cytoplasm)
   Genes: g.25121.CDS.3305 or g.25121.CDS.507 or g.25121.CDS.2900
   Rhea 19108; KEGG R02549; MetaNetX MNXR95191

3. 4-Aminobutyraldehyde:nad[c]+ oxidoreductase, EC 1.2.1.3
   4-Aminobutanal + Water + Nicotinamide adenine dinucleotide phosphate ⇌ 4-Aminobutanoate + 2 proton + Nicotinamide adenine dinucleotide phosphate - reduced  (cytoplasm)
   Genes: g.25121.CDS.3305 or g.25121.CDS.507
   MetaNetX MNXR14923

4. Aspartate 1-Decarboxylase, EC 4.1.1.11, 4.1.1.15
   L-aspartate + proton → beta-alanine + Carbon dioxide  (cytoplasm)
   Genes: g.25121.CDS.1078
   Rhea 19500; KEGG R00489; MetaNetX MNXR96077

5. Beta-Aminopropion Aldehyde:NAD+ Oxidoreductase
   beta-Aminopropion aldehyde + Water + Nicotinamide adenine dinucleotide → beta-alanine + 2 proton + Nicotinamide adenine dinucleotide - reduced  (cytoplasm)
   Genes: g.25121.CDS.507 or g.25121.CDS.3305
   MetaNetX MNXR95891

Genes: g.25121.CDS.2799, g.25121.CDS.3305, g.25121.CDS.507, g.25121.CDS.2900, g.25121.CDS.1078